Pathway: Cysteine and methionine metabolism - Gordonia sihwensis
KEGG pathway gsi00270
Organism: Gordonia sihwensis (Prokaryotes > Bacteria > Actinomycetota > Gordonia)
Genes are placed on KEGG's reference pathway by orthology. The organism may not use every step.
Class: Metabolism > Amino acid metabolism

Methionine degradation (module M00035, complete in this genome)
1. L-Methionine => S-Adenosyl-L-methionine. Orthophosphate + Diphosphate + S-Adenosyl-L-methionine <=> ATP + L-Methionine + H2O (R00177, EC 2.5.1.6). Catalysed by S-adenosylmethionine synthetase: metK (P5P27_08900).
2. S-Adenosyl-L-methionine => S-Adenosyl-L-homocysteine. S-Adenosyl-L-methionine + DNA cytosine <=> S-Adenosyl-L-homocysteine + 5-Methylcytosine in DNA (R04858, EC 2.1.1.37). Catalysed by DNA (cytosine-5)-methyltransferase 1: P5P27_03780, P5P27_11960, P5P27_12250.
3. S-Adenosyl-L-homocysteine => L-Homocysteine. S-Adenosyl-L-homocysteine + H2O <=> Adenosine + L-Homocysteine (R00192, EC 3.13.2.1). Catalysed by adenosylhomocysteinase: ahcY (P5P27_14780).
4. L-Serine + L-Homocysteine => L-Cystathionine. L-Serine + L-Homocysteine <=> L-Cystathionine + H2O (R01290, EC 4.2.1.22). Catalysed by cystathionine beta-synthase: P5P27_04150.

Cysteine biosynthesis, serine => cysteine (module M00021, complete in this genome)
1. L-Serine <=> O-Acetyl-L-serine. L-Serine + Acetyl-CoA <=> O-Acetyl-L-serine + CoA (R00586, EC 2.3.1.30). Catalysed by serine O-acetyltransferase: cysE (P5P27_04920).
2. O-Acetyl-L-serine + Hydrogen sulfide => L-Cysteine. O-Acetyl-L-serine + Hydrogen sulfide <=> L-Cysteine + Acetate (R00897, EC 2.5.1.47). Catalysed by cysteine synthase: cysK (P5P27_04925), P5P27_01675.

Methionine biosynthesis, aspartate => homoserine => methionine (module M00017, partly present)
1. L-Aspartate => 4-Phospho-L-aspartate. ATP + L-Aspartate <=> ADP + 4-Phospho-L-aspartate (R00480, EC 2.7.2.4). Catalysed by aspartate kinase: P5P27_17905.
2. 4-Phospho-L-aspartate => L-Aspartate 4-semialdehyde. L-Aspartate 4-semialdehyde + Orthophosphate + NADP+ <=> 4-Phospho-L-aspartate + NADPH + H+ (R02291, EC 1.2.1.11). Catalysed by aspartate-semialdehyde dehydrogenase: P5P27_17900.
3. L-Aspartate 4-semialdehyde <=> L-Homoserine. L-Homoserine + NAD+ <=> L-Aspartate 4-semialdehyde + NADH + H+ (R01773, EC 1.1.1.3). Catalysed by homoserine dehydrogenase: P5P27_05805. Alternatively: L-Homoserine + NADP+ <=> L-Aspartate 4-semialdehyde + NADPH + H+ (R01775, EC 1.1.1.3). Catalysed by homoserine dehydrogenase: P5P27_05805.
4. L-Homoserine <=> O-Succinyl-L-homoserine. Succinyl-CoA + L-Homoserine <=> CoA + O-Succinyl-L-homoserine (R01777, EC 2.3.1.46). Catalysed by homoserine O-acetyltransferase/O-succinyltransferase: P5P27_05120; homoserine O-succinyltransferase/O-acetyltransferase: metA (P5P27_09685).
5. O-Succinyl-L-homoserine => L-Cystathionine. O-Succinyl-L-homoserine + L-Cysteine <=> L-Cystathionine + Succinate (R03260, EC 2.5.1.48). Catalysed by cystathionine gamma-synthase: P5P27_04155.
6. From the product of step 3: L-Homoserine => O-Phospho-L-homoserine. ATP + L-Homoserine <=> ADP + O-Phospho-L-homoserine (R01771, EC 2.7.1.39). Catalysed by homoserine kinase: thrB (P5P27_05815).
7. O-Phospho-L-homoserine => L-Cystathionine. Reaction R13363. No gene is listed for this step.
8. L-Cystathionine => L-Homocysteine. Reaction R01286. No gene is listed for this step.
9. L-Homocysteine => L-Methionine. 5-Methyltetrahydrofolate + L-Homocysteine <=> Tetrahydrofolate + L-Methionine (R00946, EC 2.1.1.13). Catalysed by 5-methyltetrahydrofolate--homocysteine methyltransferase: metH (P5P27_09370). Alternatively: 5-Methyltetrahydropteroyltri-L-glutamate + L-Homocysteine <=> Tetrahydropteroyltri-L-glutamate + L-Methionine (R04405, EC 2.1.1.14). Catalysed by 5-methyltetrahydropteroyltriglutamate--homocysteine methyltransferase: metE (P5P27_05450), metE (P5P27_01115).

Further reactions
- 5'-Methylthioadenosine => 5-Methylthio-D-ribose. 5'-Methylthioadenosine + H2O <=> Adenine + 5-Methylthio-D-ribose (R01401, EC 3.2.2.9). Catalysed by adenosylhomocysteine nucleosidase: P5P27_14135.
- 5'-Methylthioadenosine => S-Methyl-5-thio-D-ribose 1-phosphate. 5'-Methylthioadenosine + Orthophosphate <=> Adenine + S-Methyl-5-thio-D-ribose 1-phosphate (R01402, EC 2.4.2.28). Catalysed by purine-nucleoside/S-methyl-5'-thioadenosine phosphorylase / adenosine deaminase: pgeF (P5P27_11250).
- S-Adenosyl-L-homocysteine => S-Ribosyl-L-homocysteine. S-Adenosyl-L-homocysteine + H2O <=> S-Ribosyl-L-homocysteine + Adenine (R00194, EC 3.2.2.9). Catalysed by adenosylhomocysteine nucleosidase: P5P27_14135.
- Methanethiol => L-Methionine. O-Acetyl-L-homoserine + Methanethiol <=> L-Methionine + Acetate (R00651, EC 2.5.1.49). Catalysed by O-acetylhomoserine (thiol)-lyase: P5P27_05125.
- L-Homoserine => O-Acetyl-L-homoserine. Acetyl-CoA + L-Homoserine <=> CoA + O-Acetyl-L-homoserine (R01776, EC 2.3.1.31). Catalysed by homoserine O-acetyltransferase/O-succinyltransferase: P5P27_05120; homoserine O-succinyltransferase/O-acetyltransferase: metA.
- O-Acetyl-L-homoserine => L-Homocysteine. O-Acetyl-L-homoserine + Hydrogen sulfide <=> L-Homocysteine + Acetate (R01287, EC 2.5.1.49). Catalysed by O-acetylhomoserine (thiol)-lyase: P5P27_05125.
- O-Acetyl-L-homoserine => L-Homocysteine. O-Acetyl-L-homoserine + Thiosulfate + Thioredoxin + H+ <=> L-Homocysteine + Sulfite + Thioredoxin disulfide + Acetate (R02026). Catalysed by cystathionine gamma-synthase: P5P27_04155; O-acetylhomoserine (thiol)-lyase: P5P27_05125.
- O-Acetyl-L-homoserine => L-Cystathionine. O-Acetyl-L-homoserine + L-Cysteine <=> L-Cystathionine + Acetate (R03217, EC 2.5.1.48). Catalysed by cystathionine gamma-synthase: P5P27_04155.
- O-Succinyl-L-homoserine => 2-Oxobutanoate. O-Succinyl-L-homoserine + H2O <=> 2-Oxobutanoate + Succinate + Ammonia (R00999, EC 2.5.1.48). Catalysed by cystathionine gamma-synthase: P5P27_04155.
- 2-Oxobutanoate <=> (S)-2-Aminobutanoate. (S)-2-Aminobutanoate + 2-Oxoglutarate <=> 2-Oxobutanoate + L-Glutamate (R10991, EC 2.6.1.42). Catalysed by branched-chain amino acid aminotransferase: P5P27_11545.
- O-Succinyl-L-homoserine => L-Homocysteine. O-Succinyl-L-homoserine + Hydrogen sulfide <=> L-Homocysteine + Succinate (R01288, EC 2.5.1.48, 2.5.1.-). Catalysed by cystathionine gamma-synthase: P5P27_04155; O-succinylhomoserine sulfhydrylase: P5P27_16520.
- Mercaptopyruvate => Pyruvate. Mercaptopyruvate + Thioredoxin <=> Hydrogen sulfide + Pyruvate + Thioredoxin disulfide (R03105, EC 2.8.1.2). Catalysed by thiosulfate/3-mercaptopyruvate sulfurtransferase: P5P27_05480, P5P27_15480, P5P27_16925.
- O-Phospho-L-serine <=> 3-Phosphonooxypyruvate. O-Phospho-L-serine + 2-Oxoglutarate <=> 3-Phosphonooxypyruvate + L-Glutamate (R04173, EC 2.6.1.52). Catalysed by phosphoserine aminotransferase: serC (P5P27_02790).
- 3-Phosphonooxypyruvate <=> 3-Phospho-D-glycerate. 3-Phospho-D-glycerate + NAD+ <=> 3-Phosphonooxypyruvate + NADH + H+ (R01513, EC 1.1.1.95). Catalysed by D-3-phosphoglycerate dehydrogenase / 2-oxoglutarate reductase: serA (P5P27_13385).
- O-Phospho-L-serine => L-Cysteine. O-Phospho-L-serine + Hydrogen sulfide <=> L-Cysteine + Orthophosphate (R07274, EC 2.5.1.47). Catalysed by cysteine synthase: cysK, P5P27_01675.

Modules complete in this genome
- Cysteine biosynthesis, serine => cysteine (M00021)
- Methionine degradation (M00035)
